Menaquinone biosynthesis in Leptospira kemamanensis

Class: Quinol/quinone metabolism. Proteins placed by automatic annotation (unreviewed entries).

Sub-pathway: menaquinol from 1,4-dihydroxy-2-naphthoate
Step 2 of 2: demethylmenaquinone methyltransferase (EC 2.1.1.163). Genes: menG (EHQ59_03525, A0A4R9JVP2)
  a 2-demethylmenaquinol + S-adenosyl-L-methionine = a menaquinol + S-adenosyl-L-homocysteine + H(+) [RHEA:42640]

Not placed at a step:
Member: 5,8-dihydroxy-2-naphthoate synthase (EC 4.1.99.29). Genes: mqnD (EHQ59_04250, A0A4R9JVS7)
  cyclic dehypoxanthinylfutalosinate = 1,4-dihydroxy-6-naphthoate + dihydroxyacetone [RHEA:33087]
Member: chorismate dehydratase (EC 4.2.1.151). Genes: mqnA (EHQ59_05295, A0A4R9JRA0)
  chorismate = 3-[(1-carboxyvinyl)-oxy]benzoate + H2O [RHEA:40051]
